Phosphatidylethanolamine biosynthesis in Paraurantiacibacter namhicola

Class: Phospholipid metabolism. Proteins placed by automatic annotation (unreviewed entries).

Sub-pathway: phosphatidylethanolamine from CDP-diacylglycerol
Step 2 of 2: phosphatidylserine decarboxylase (EC 4.1.1.65). Genes: psd (A6F65_00620, A0A1C7D6F6), psd (A6F65_01976, A0A1C7DA09)
  a 1,2-diacyl-sn-glycero-3-phospho-L-serine + H(+) = a 1,2-diacyl-sn-glycero-3-phosphoethanolamine + CO2 [RHEA:20828]
